Organism: Rhodopirellula baltica SH 1. Proteins placed by automatic annotation (unreviewed entries).

Sub-pathway: FMN from riboflavin (ATP route)
Step 1 of 1: riboflavin kinase (EC 2.7.1.26); FAD synthase (EC 2.7.7.2). Genes: ribF (RB8286, Q7UFW8)
  riboflavin + ATP = FMN + ADP + H(+) [RHEA:14357]
  FMN + ATP + H(+) = FAD + diphosphate [RHEA:17237]

Pathway: FMN biosynthesis (cofactor biosynthesis) in Rhodopirellula baltica SH 1.
